Hydrogen sulfide biosynthesis in Plantimonas leprariae

Class: Sulfur metabolism. Proteins placed by automatic annotation (unreviewed entries).

Sub-pathway: sulfite from sulfate
Step 1 of 3: sulfate adenylyltransferase (EC 2.7.7.4). Genes: cysD (F6X38_06160, A0A7V7PRP6)
  sulfate + ATP + H(+) = adenosine 5'-phosphosulfate + diphosphate [RHEA:18133]
Step 1 of 3: sulfate adenylyltransferase (EC 2.7.7.4); adenylyl-sulfate kinase (EC 2.7.1.25). Genes: cysN (F6X38_06165, A0A7V7PRS3)
  sulfate + ATP + H(+) = adenosine 5'-phosphosulfate + diphosphate [RHEA:18133]
  adenosine 5'-phosphosulfate + ATP = 3'-phosphoadenylyl sulfate + ADP + H(+) [RHEA:24152]
